# glycolysis > plastid branch > pyruvate kinase (PK)

Organism: Eucalyptus grandis
Source: MapMan bin assignment (MapMan 3, Phytozome 201)

Genes assigned to this bin (3):
- LOC104425368 (pyruvate kinase 1, cytosolic)
- LOC104454120 (pyruvate kinase 1, cytosolic)
- XM_030653245.1

Identifier: 4.2.14
Parent bin: glycolysis > plastid branch
